A KEGG organism pathway
Organism: Athene cunicularia (burrowing owl) (Eukaryotes > Animals > Birds > Strigiformes)
Genes are placed on KEGG's reference pathway by orthology. The organism may not use every step.
Only part of this genome's gene assignments is listed here.

Reactions:
- Ammonia => Carbamoyl phosphate. 2 ATP + Ammonia + CO2 + H2O <=> 2 ADP + Orthophosphate + Carbamoyl phosphate (R00149, EC 6.3.4.16). Catalysed by carbamoyl-phosphate synthase (ammonia): CPS1 (113482015).
- Ammonia => L-Glutamine. ATP + L-Glutamate + Ammonia <=> ADP + Orthophosphate + L-Glutamine (R00253, EC 6.3.1.2). Catalysed by glutamine synthetase: GLUL (113482620), 113486644.
- L-Glutamate <=> Ammonia. L-Glutamate + NAD+ + H2O <=> 2-Oxoglutarate + Ammonia + NADH + H+ (R00243, EC 1.4.1.3). Catalysed by glutamate dehydrogenase (NAD(P)+): GLUD1 (113481915).
- L-Glutamate <=> Ammonia. L-Glutamate + NADP+ + H2O <=> 2-Oxoglutarate + Ammonia + NADPH + H+ (R00248, EC 1.4.1.3). Catalysed by glutamate dehydrogenase (NAD(P)+): GLUD1.
- CO2 => HCO3-. HCO3- + H+ <=> CO2 + H2O (R10092, EC 4.2.1.1). Catalysed by carbonic anhydrase: CA8 (113476134), CA1 (113476155), 113476156, CA5A (113484605), CA6 (113487731); carbonic anhydrase 2: 113476157; carbonic anhydrase 4: CA4 (113487290).

The pathway described above: Nitrogen metabolism - Athene cunicularia (burrowing owl)
KEGG pathway acun00910
Class: Metabolism > Energy metabolism

The biological process of the nitrogen cycle is a complex interplay among different microorganisms catalyzing different reactions, where nitrogen is found in various oxidation states ranging from +5 in nitrate to -3 in ammonia. The core nitrogen cycle involves four reduction pathways and two oxidation pathways. Nitrogen fixation is the process of reducing atmospheric molecular nitrogen to ammonia, a biologically useful reduced form incorporated into amino acids and other vital compounds. The ability of fixing atmospheric nitrogen by the nitrogenase enzyme complex is present in restricted prokaryotes (diazotrophs). The other reduction pathways are assimilatory nitrate reduction and dissimilatory nitrate reduction both for conversion to ammonia, and denitrification. Denitrification is a respiration in which nitrate or nitrite is reduced as a terminal electron acceptor under low oxygen or anoxic conditions, producing gaseous nitrogen compounds (N2, NO and N2O) to the atmosphere. The two oxidation pathways are nitrification and anaerobic ammonium oxidation (anammox). Nitrification is the oxidation of ammonia (NH3) with oxygen into nitrite followed by the oxidation of nitrite into nitrate. The first step is performed by ammonia-oxidizing microorganisms (e.g., Nitrosomonas and Nitrosococcus) and the second step by nitrite-oxidizing microorganisms (e.g., Nitrobacter). Anammox is a biochemical process of oxidizing ammonium (NH4+) into dinitrogen gas (N2) using nitrite as an electron acceptor. It occurs in the anammoxosome, a membrane bound compartment inside the cytoplasm, of anammox bacteria (e.g., Planctomycetes).
